Prephenate biosynthesis in Desulfitobacterium metallireducens DSM 15288

Class: Metabolic intermediate biosynthesis. Proteins placed by automatic annotation (unreviewed entries).

Sub-pathway: prephenate from chorismate
Step 1 of 1: chorismate mutase (EC 5.4.99.5). Genes: DESME_09840 (W0E964)
  chorismate = prephenate [RHEA:13897]
